# Photosynthesis > photophosphorylation > chlororespiration

Organism: Galdieria sulphuraria
Source: MapMan bin assignment (Mercator4 X4, Ensembl Plants 39)

Photosynthesis > photophosphorylation > chlororespiration > NADH dehydrogenase-like (NDH) complex (2):
- Gasu_12790 (chaperonin GroEL)
- Gasu_40160

Photosynthesis > photophosphorylation > chlororespiration > PTOX terminal oxidase (1):
- Gasu_41150 (plastid terminal oxidase)

Identifier: 1.1.8
Parent bin: Photosynthesis > photophosphorylation
Child terms with annotated genes: Photosynthesis > photophosphorylation > chlororespiration > NADH dehydrogenase-like (NDH) complex (2); Photosynthesis > photophosphorylation > chlororespiration > PTOX terminal oxidase (1)
